Aminobenzoate degradation in Halovivax ruber (strain DSM 18193 / JCM 13892 / XH-70)
Subsystem of Path2Models BMID000000142256, a genome-scale metabolic model of Halovivax ruber (strain DSM 18193 / JCM 13892 / XH-70). It holds 8 reactions and 7 genes.
The model assigns no subsystems; reactions are grouped by the KEGG pathway of their KEGG reaction, so a group may be only a fragment of its pathway. Arrows are two-way because the pipeline did not curate directions.

1. anthranilyl-CoA,NADH:oxygen oxidoreductase (de-aromatizing) (MNXR59580_i), EC 1.14.13.40
   H2O + 2 NAD(+) + 2-Amino-5-oxo-cyclohex-1-enecarboxy-CoA ⇌ H(+) + 2 NADH(2-) + anthraniloyl-CoA(4-) + dioxygen  (intracellular)
   Genes: HALRU_RS12285 [Halru_2531]
   KEGG R03998

2. anthranilyl-CoA,NADH:oxygen oxidoreductase (de-aromatizing) (MNXR56763_i), EC 1.14.13.40
   H2O + 2 NADP(+) + 2-Amino-5-oxo-cyclohex-1-enecarboxy-CoA ⇌ H(+) + anthraniloyl-CoA(4-) + dioxygen + 2 NADPH  (intracellular)
   Genes: HALRU_RS12285 [Halru_2531]
   KEGG R03999

3. Anthranilate:CoA ligase (AMP-forming) (MNXR8589_i), EC 6.2.1.32
   diphosphate(3-) + anthraniloyl-CoA(4-) + AMP ⇌ CoA + anthranilate + ATP  (intracellular)
   Genes: HALRU_RS12255 [Halru_2525]
   KEGG R00982

4. Benzoyl phosphate phosphohydrolase (MNXR59251_i), EC 3.6.1.7
   H2O + Benzoyl phosphate ⇌ 2 H(+) + benzoate + phosphate  (intracellular)
   Genes: HALRU_RS10445 [Halru_2153]
   KEGG R01421

5. Acylamide aminohydrolase (MNXR9831_i), EC 3.5.1.13, 3.5.1.4, 3.5.5.1
   H2O + benzamide ⇌ NH4(+) + benzoate  (intracellular)
   Genes: HALRU_RS10730 [Halru_2212]
   KEGG R05590

6. benzoylformate carboxy-lyase (benzaldehyde-forming) (MNXR7078_i), EC 4.1.1.7
   H(+) + phenylglyoxylate ⇌ CO(2) + benzaldehyde  (intracellular)
   Genes: HALRU_RS08715 [Halru_1801]
   KEGG R01764

7. 4-Hydroxybenzoylformate carboxy-lyase (MNXR15111_i), EC 4.1.1.7
   H(+) + 4-hydroxyphenylglyoxylate ⇌ CO(2) + 4-hydroxybenzaldehyde  (intracellular)
   Genes: HALRU_RS08715 [Halru_1801]
   KEGG R02672

8. (S)-3-Hydroxybutanoyl-CoA hydro-lyase (MNXR1863_i), EC 4.2.1.-, 4.2.1.116, 4.2.1.17, 4.2.1.55
   H2O + crotonoyl-CoA(4-) ⇌ (S)-3-hydroxybutanoyl-CoA(4-)  (intracellular)
   Genes: HALRU_RS06450 [Halru_1331] or HALRU_RS08265 [Halru_1707]
   KEGG R03026

Genes: HALRU_RS12285, HALRU_RS12255, HALRU_RS10445, HALRU_RS10730, HALRU_RS08715, HALRU_RS06450, HALRU_RS08265